Cationic antimicrobial peptide (CAMP) resistance - Pseudomonas synxantha LBUM223
KEGG pathway pfb01503
Organism: Pseudomonas synxantha LBUM223 (Prokaryotes > Bacteria > other Gammaproteobacteria > Pseudomonas)
Projected from a reference pathway through KEGG orthologs, so not all of it need apply to this organism.
Class: Human Diseases > Drug resistance: antimicrobial

Interactions and regulation (reference wiring, genes placed by orthology):
  C18G peptide activates VO64_1566 [phoQ].
  VO64_1566 [phoQ] activates VO64_1567 [phoP].
  VO64_1567 [phoP] induces expression of VO64_0276 [arnC], VO64_0275 [arnA], VO64_0274 [arnD], VO64_0273 [arnT]/VO64_1090 [arnT], VO64_0272 [arnE] and VO64_0271 [arnF].
  Polymyxin B (INN)/Colistin (INN) activates VO64_0594 [parS].
  VO64_0594 [parS] activates VO64_0595 [parR].
  VO64_0595 [parR] induces expression of VO64_0276 [arnC], VO64_0275 [arnA], VO64_0274 [arnD], VO64_0273 [arnT]/VO64_1090 [arnT], VO64_0272 [arnE] and VO64_0271 [arnF].
  VO64_0239 [prtC] group (VO64_0239 [prtC], VO64_0377 [prtC], VO64_0634 [prtC], VO64_1496 [prtC], VO64_3214 [prtC], VO64_4882 [prtC]) inhibits LL-37.
  VO64_1729 [cpxR] induces expression of VO64_2990 [amiABC]/VO64_3593 [amiABC], VO64_4814 [ldtA_B_C_E], VO64_4603 [degP], VO64_3132 [dsbA] and VO64_5004 [PPIA].
  VO64_0056 [acrA]/VO64_1018 [acrA]/VO64_4535 [acrA] binds VO64_0055 [acrB]/VO64_1017 [acrB]/VO64_4534 [acrB].
  The complex of VO64_0056 [acrA]/VO64_1018 [acrA]/VO64_4535 [acrA] + VO64_0055 [acrB]/VO64_1017 [acrB]/VO64_4534 [acrB] binds VO64_0936 [tolC]/VO64_3567 [tolC].
  VO64_4441 [lpxA] activates KDO2-lipid A.

Genes:
  VO64_1566: Sensor protein PhoQ [K07637; EC 2.7.13.3]
  VO64_1567: Transcriptional regulatory protein PhoP [K07660]
  VO64_0594: Sensory histidine kinase in two-component regulatory system with RstA [K18072; EC 2.7.13.3]
  VO64_0595: Transcriptional regulatory protein RstA [K18073]
  VO64_0276: Polymyxin resistance protein ArnC, glycosyl transferase [K10012; EC 2.4.2.53]
  VO64_0275: UDP-4-amino-4-deoxy-L-arabinose formyltransferase [K10011; EC 2.1.2.13, 1.1.1.305]
  VO64_0274: Polymyxin resistance protein PmrJ, predicted deacetylase [K13014; EC 3.5.1.-]
  VO64_0273: Polymyxin resistance protein ArnT, undecaprenyl phosphate-alpha-L-Ara4N transferase [K07264; EC 2.4.2.43]
  VO64_1090: Polymyxin resistance protein ArnT, undecaprenyl phosphate-alpha-L-Ara4N transferase [K07264; EC 2.4.2.43]
  VO64_0272: Polymyxin resistance protein PmrL, sucrose-6 phosphate hydrolase [K12962]
  VO64_0271: Polymyxin resistance protein PmrM [K12963]
  VO64_0239: Secreted alkaline metalloproteinase [K01406; EC 3.4.24.40]
  VO64_0377: Secreted alkaline metalloproteinase [K01406; EC 3.4.24.40]
  VO64_0634: Secreted alkaline metalloproteinase [K01406; EC 3.4.24.40]
  VO64_1496: Secreted alkaline metalloproteinase [K01406; EC 3.4.24.40]
  VO64_3214: Secreted alkaline metalloproteinase [K01406; EC 3.4.24.40]
  VO64_4882: Secreted alkaline metalloproteinase [K01406; EC 3.4.24.40]
  VO64_1729: DNA-binding response regulator [K07662]
  VO64_2990: N-acetylmuramoyl-L-alanine amidase [K01448; EC 3.5.1.28]
  VO64_3593: N-acetylmuramoyl-L-alanine amidase [K01448; EC 3.5.1.28]
  VO64_4814: ErfK/YbiS/YcfS/YnhG family protein [K19236]
  VO64_4603: HtrA protease/chaperone protein [K04771; EC 3.4.21.107]
  VO64_3132: Periplasmic thiol:disulfide interchange protein DsbA [K03673; EC 1.8.4.15]
  VO64_5004: Peptidyl-prolyl cis-trans isomerase PpiA precursor [K03767; EC 5.2.1.8]
  VO64_0056: RND efflux system, membrane fusion protein CmeA [K03585]
  VO64_1018: putative Co/Zn/Cd efflux system membrane fusion protein [K03585]
  VO64_4535: RND efflux system, membrane fusion protein CmeA [K03585]
  VO64_0055: RND efflux system, inner membrane transporter CmeB [K18138]
  VO64_1017: Cobalt-zinc-cadmium resistance protein CzcA [K18138]
  VO64_4534: RND efflux system, inner membrane transporter CmeB [K18138]
  VO64_0936: Outer membrane efflux family protein [K12340]
  VO64_3567: Type I secretion outer membrane protein, TolC precursor [K12340]
  VO64_4441: Acyl-[acyl-carrier-protein]--UDP-N-acetylglucosamine O-acyltransferase [K00677; EC 2.3.1.129]
  VO64_1870: membrane protein, putative [K14205; EC 2.3.2.3]
